Organism: Secundilactobacillus paracollinoides. Proteins placed by automatic annotation (unreviewed entries).

Sub-pathway: (S)-3-hydroxy-3-methylglutaryl-CoA from (R)-mevalonate
Step 1 of 1: hydroxymethylglutaryl-CoA reductase (EC 1.1.1.88). Genes: AYR63_00720 (A0A1B2IUT5)
  (R)-mevalonate + 2 NAD(+) + CoA = (3S)-3-hydroxy-3-methylglutaryl-CoA + 2 NADH + 2 H(+) [RHEA:14833]

Pathway: (R)-mevalonate degradation (metabolic intermediate metabolism) in Secundilactobacillus paracollinoides.
